MapMan bin: Solute transport > carrier-mediated transport > BART superfamily > AEC family
Species: Populus trichocarpa
Database: MapMan bin assignment (PLAZA 5.0)
Identifier: 24.2.5.2
Parent bin: Solute transport > carrier-mediated transport > BART superfamily
Child terms with annotated genes: Solute transport > carrier-mediated transport > BART superfamily > AEC family > auxin efflux transporter (PIN) (15); Solute transport > carrier-mediated transport > BART superfamily > AEC family > auxin transporter (PILS) (14)

Solute transport > carrier-mediated transport > BART superfamily > AEC family > auxin efflux transporter (PIN) (15):
LOC18096183, LOC18104243, LOC18107295, LOC7459217, LOC7462016, LOC7463049, LOC7464092, LOC7470539, LOC7474822, LOC7475532, LOC7479666, LOC7484052, LOC7486726, LOC7488396, LOC7492445

Solute transport > carrier-mediated transport > BART superfamily > AEC family > auxin transporter (PILS) (14):
LOC18100030, LOC7488388, LOC18096008, LOC7454997, LOC7474545, LOC18097010, LOC7475540, LOC7480449, LOC7489056, LOC7482620, LOC18096007, LOC18099417, LOC18094016, LOC18097596
